L-phenylalanine biosynthesis in Pseudidiomarina halophila

Class: Amino-acid biosynthesis. Proteins placed by automatic annotation (unreviewed entries).

Sub-pathway: phenylpyruvate from prephenate
Step 1 of 1: prephenate dehydratase (EC 4.2.1.51). Genes: CWI69_07265 (A0A432XVT3)
  prephenate + H(+) = 3-phenylpyruvate + CO2 + H2O [RHEA:21648]
